L-tryptophan biosynthesis in Dyella tabacisoli

Class: Amino-acid biosynthesis. Proteins placed by automatic annotation (unreviewed entries).

Sub-pathway: L-tryptophan from chorismate
Step 1 of 5: anthranilate synthase (EC 4.1.3.27). Genes: trpE (DVJ77_08810, A0A369UN35)
  chorismate + L-glutamine = anthranilate + pyruvate + L-glutamate + H(+) [RHEA:21732]
Step 2 of 5: anthranilate phosphoribosyltransferase (EC 2.4.2.18). Genes: trpD (DVJ77_08830, A0A369UQJ4)
  N-(5-phospho-beta-D-ribosyl)anthranilate + diphosphate = 5-phospho-alpha-D-ribose 1-diphosphate + anthranilate [RHEA:11768]
Step 3 of 5: phosphoribosylanthranilate isomerase (EC 5.3.1.24). Genes: trpF (DVJ77_02170, A0A369USB3)
  N-(5-phospho-beta-D-ribosyl)anthranilate = 1-(2-carboxyphenylamino)-1-deoxy-D-ribulose 5-phosphate [RHEA:21540]
Step 4 of 5: indole-3-glycerol-phosphate synthase (EC 4.1.1.48). Genes: trpC (DVJ77_08835, A0A369UMY2)
  1-(2-carboxyphenylamino)-1-deoxy-D-ribulose 5-phosphate + H(+) = (1S,2R)-1-C-(indol-3-yl)glycerol 3-phosphate + CO2 + H2O [RHEA:23476]
Step 5 of 5: tryptophan synthase (EC 4.2.1.20). Genes: trpB (DVJ77_02165, A0A369UUX6), trpA (DVJ77_02160, A0A369UYJ0)
  (1S,2R)-1-C-(indol-3-yl)glycerol 3-phosphate + L-serine = D-glyceraldehyde 3-phosphate + L-tryptophan + H2O [RHEA:10532]
